L-phenylalanine biosynthesis in Fusarium anthophilum

Class: Amino-acid biosynthesis. Proteins placed by automatic annotation (unreviewed entries).

Sub-pathway: phenylpyruvate from prephenate
Step 1 of 1: prephenate dehydratase (EC 4.2.1.51). Genes: FANTH_11458 (A0A8H4YY53)
  prephenate + H(+) = 3-phenylpyruvate + CO2 + H2O [RHEA:21648]
